Vesicle trafficking > post-Golgi trafficking > vesicle tethering > RAB5-RAB7-dependent pathway
Davidia involucrata, MapMan bin assignment (PLAZA 5.0)

Identifier: 22.3.4.5
Parent bin: Vesicle trafficking > post-Golgi trafficking > vesicle tethering
Child terms with annotated genes: Vesicle trafficking > post-Golgi trafficking > vesicle tethering > RAB5-RAB7-dependent pathway > small GTPase (RAB5) (6); Vesicle trafficking > post-Golgi trafficking > vesicle tethering > RAB5-RAB7-dependent pathway > RAB5 nucleotide exchange factor (VPS9) (3); Vesicle trafficking > post-Golgi trafficking > vesicle tethering > RAB5-RAB7-dependent pathway > RAB5 canonical effector (EREX) (3); Vesicle trafficking > post-Golgi trafficking > vesicle tethering > RAB5-RAB7-dependent pathway > RAB5 plant-specific effector (PUF2) (3); Vesicle trafficking > post-Golgi trafficking > vesicle tethering > RAB5-RAB7-dependent pathway > MON1-CCZ1 RAB7 nucleotide exchange factor complex (5)

Vesicle trafficking > post-Golgi trafficking > vesicle tethering > RAB5-RAB7-dependent pathway > small GTPase (RAB5) (6):
- Dinv18596
- Dinv31219
- Dinv28252
- Dinv19086
- Dinv20469
- Dinv41595

Vesicle trafficking > post-Golgi trafficking > vesicle tethering > RAB5-RAB7-dependent pathway > RAB5 nucleotide exchange factor (VPS9) (3):
Dinv27388, Dinv22067, Dinv26724

Vesicle trafficking > post-Golgi trafficking > vesicle tethering > RAB5-RAB7-dependent pathway > RAB5 canonical effector (EREX) (3):
- Dinv08630
- Dinv18209
- Dinv30618

Vesicle trafficking > post-Golgi trafficking > vesicle tethering > RAB5-RAB7-dependent pathway > RAB5 plant-specific effector (PUF2) (3):
Dinv14743, Dinv11046, Dinv15205

Vesicle trafficking > post-Golgi trafficking > vesicle tethering > RAB5-RAB7-dependent pathway > MON1-CCZ1 RAB7 nucleotide exchange factor complex (5):
Dinv00920, Dinv01894, Dinv09884, Dinv26372, Dinv32740
